Pyruvate metabolism in Citrobacter freundii ERR2221339
Subsystem of AGORA2 Citrobacter freundii ERR2221339, a genome-scale metabolic model of Citrobacter freundii ERR2221339, version 2.01. It holds 24 reactions and 40 genes.

- CO2 + NADH + Succinyl-CoA -> 2-Oxoglutarate + CoA + NAD+ in the cytosol. 2-Oxogluterate synthase (EC 1.2.4.2, 1.8.1.4, 2.3.1.61), encoded by ERR2221339.contigs.RAST.CDS.1437 or ERR2221339.contigs.RAST.CDS.1436.
- D-Glyceraldehyde + H+ + NADH <-> Glycerol + NAD+ in the cytosol. alcohol dehydrogenase (glycerol) (EC 1.1.1.1), encoded by ERR2221339.contigs.RAST.CDS.4956 or ERR2221339.contigs.RAST.CDS.1854 or ERR2221339.contigs.RAST.CDS.3925 or ERR2221339.contigs.RAST.CDS.4955 or ERR2221339.contigs.RAST.CDS.4767 or ERR2221339.contigs.RAST.CDS.4546.
- H2O + (S)-lactaldehyde + NAD+ -> 2 H+ + L-lactate + NADH in the cytosol. Lactaldehyde Dehydrogenase (EC 1.2.1.22), encoded by ERR2221339.contigs.RAST.CDS.1853 or ERR2221339.contigs.RAST.CDS.322 or ERR2221339.contigs.RAST.CDS.4914.
- 2 Ferricytochrome c + L-lactate -> 2 Ferrocytochrome C + 2 H+ + Pyruvate in the cytosol. L-Lactate dehydrogenase, irreversible, encoded by ERR2221339.contigs.RAST.CDS.1868.
- D-lactate + NAD+ <-> H+ + NADH + Pyruvate in the cytosol. D-Lactate Dehydrogenase (EC 1.1.1.28), encoded by ERR2221339.contigs.RAST.CDS.4934 or ERR2221339.contigs.RAST.CDS.3383.
- CoA + Pyruvate -> Acetyl-CoA + Formate in the cytosol. pyruvate formate lyase (EC 2.3.1.54), encoded by (ERR2221339.contigs.RAST.CDS.2433 or ERR2221339.contigs.RAST.CDS.2230 or ERR2221339.contigs.RAST.CDS.3599 or ERR2221339.contigs.RAST.CDS.1329 or ERR2221339.contigs.RAST.CDS.2946) or (ERR2221339.contigs.RAST.CDS.3598 or ERR2221339.contigs.RAST.CDS.1328 or ERR2221339.contigs.RAST.CDS.2434).
- Acetaldehyde + CoA + NAD+ <-> Acetyl-CoA + H+ + NADH in the cytosol. acetaldehyde dehydrogenase (acetylating) (EC 1.2.1.10), encoded by ERR2221339.contigs.RAST.CDS.4546 or ERR2221339.contigs.RAST.CDS.3071.
- Acetyl-CoA + Carboxybiotin-carboxyl-carrier protein -> Holocarboxylase (biotin covalent bound to Lys residue of apoC) + Malonyl-CoA in the cytosol. Acetyl-CoA:carbon-dioxide ligase (ADP-forming) (EC 6.4.1.2), encoded by ERR2221339.contigs.RAST.CDS.4248 and ERR2221339.contigs.RAST.CDS.3208.
- Acetyl-CoA + CO2 + Reduced ferredoxin <-> CoA + Oxidized ferredoxin + H+ + Pyruvate in the cytosol. Pyruvate-flavodoxin oxidoreductase (EC 1.2.7.-) (EC 1.2.7.1), encoded by ERR2221339.contigs.RAST.CDS.4937.
- H2O + Pyruvate + Ubiquinone-8 -> Acetate + CO2 + Ubiquinol-8 in the cytosol. pyruvate oxidase (EC 1.2.2.2), encoded by ERR2221339.contigs.RAST.CDS.3706.
- Acetate + ATP <-> Acetyl phosphate + ADP in the cytosol. acetate kinase (EC 2.7.2.1), encoded by ERR2221339.contigs.RAST.CDS.2231 or ERR2221339.contigs.RAST.CDS.3234.
- Acetyl phosphate + H2O -> Acetate + H+ + phosphate in the cytosol. acylphosphatase (2) (EC 3.6.1.7), encoded by ERR2221339.contigs.RAST.CDS.3656.
- Acetyl-CoA + phosphate <-> Acetyl phosphate + CoA in the cytosol. phosphotransacetylase (EC 2.3.1.8), encoded by ERR2221339.contigs.RAST.CDS.3233.
- H+ + Pyruvate -> Acetaldehyde + CO2 in the cytosol. pyruvate decarboxylase (EC 4.1.1.1), encoded by ERR2221339.contigs.RAST.CDS.3125.
- L-lactate + Ubiquinone-8 -> Pyruvate + Ubiquinol-8 in the cytosol. L-Lactate dehydrogenase (ubiquinone) (EC 1.1.2.3), encoded by ERR2221339.contigs.RAST.CDS.1868.
- L-lactate + Menaquinone 8 -> Menaquinol 8 + Pyruvate in the cytosol. L-Lactate dehydrogenase (menaquinone) (EC 1.1.2.3), encoded by ERR2221339.contigs.RAST.CDS.1868.
- L-malate + NADP+ -> CO2 + NADPH + Pyruvate in the cytosol. Malic Enzyme (NADP) (EC 1.1.1.40), encoded by ERR2221339.contigs.RAST.CDS.3063.
- H+ + Oxaloacetate + phosphate <-> CO2 + H2O + Phosphoenolpyruvate in the cytosol. phosphoenolpyruvate carboxylase, reversible (EC 4.1.1.31), encoded by ERR2221339.contigs.RAST.CDS.378.
- glycerone + Phosphoenolpyruvate -> Dihydroxyacetone phosphate + Pyruvate in the cytosol. Dihydroxyacetone phosphotransferase (EC 2.7.1.121), encoded by ERR2221339.contigs.RAST.CDS.4599 or ERR2221339.contigs.RAST.CDS.4599 or ERR2221339.contigs.RAST.CDS.4599 or ERR2221339.contigs.RAST.CDS.4598 or ERR2221339.contigs.RAST.CDS.4599 or ERR2221339.contigs.RAST.CDS.4597.
- Dihydroxyacetone phosphate -> methylglyoxal + phosphate in the cytosol. Methylglyoxal Synthase (EC 4.2.3.3), encoded by ERR2221339.contigs.RAST.CDS.3651.
- Reduced glutathione + methylglyoxal -> (R)-S-lactoylglutathionate(1-) in the cytosol. Lactoylglutathione Lyase (EC 4.4.1.5), encoded by ERR2221339.contigs.RAST.CDS.1555.
- H2O + (R)-S-lactoylglutathionate(1-) -> Reduced glutathione + H+ + D-lactate in the cytosol. Hydroxyacylglutathione Hydrolase (EC 3.1.2.6), encoded by ERR2221339.contigs.RAST.CDS.2931.
- 2 Ferricytochrome c + D-lactate -> 2 Ferrocytochrome C + 2 H+ + Pyruvate in the cytosol. D-Lactate dehydrogenase irreversible (EC 1.1.2.4, 1.1.2.5), encoded by ERR2221339.contigs.RAST.CDS.3383 or ERR2221339.contigs.RAST.CDS.4934.
- D-lactate + Ubiquinone-8 -> Pyruvate + Ubiquinol-8 in the cytosol. D-lactate dehydrogenase (EC 1.1.2.4), encoded by ERR2221339.contigs.RAST.CDS.4934 or ERR2221339.contigs.RAST.CDS.3383.